Pathway: Carbapenem biosynthesis - Thermogutta terrifontis
KEGG pathway ttf00332
Organism: Thermogutta terrifontis (Prokaryotes > Bacteria > Planctomycetota > Thermogutta)
Genes are placed on KEGG's reference pathway by orthology. The organism may not use every step.
Class: Metabolism > Biosynthesis of other secondary metabolites

Carbapenems are broad-spectrum beta-lactam antibiotics, which are often considered as the antibiotics of last resort. A naturally occurring carbapenem, thienamycin, was first discovered in Streptomyces cattleya. This diagram shows how a simple carbapenem, carbapenem-3-carboxylate, is synthesized from malonyl-CoA and pyrroline-5-carboxylate. For structurally complex carbapenems, such as thienamycin, olivanic acid, epi-thienamycin and carbapenems of the OA-6129 group, uncertainty remains about the mechanism and timing for the inversion of the C-5 carbapenam bridgehead, the desaturation of the C-2/C-3 bond and the attachment of the C-2 and C-6 side chains.

Reactions:
  L-Glutamate => L-Glutamyl 5-phosphate. ATP + L-Glutamate <=> ADP + L-Glutamyl 5-phosphate (R00239, EC 2.7.2.11). Catalysed by glutamate 5-kinase: THTE_0096.
  L-Glutamyl 5-phosphate => L-Glutamate 5-semialdehyde. L-Glutamate 5-semialdehyde + Orthophosphate + NADP+ <=> L-Glutamyl 5-phosphate + NADPH + H+ (R03313, EC 1.2.1.41). Catalysed by glutamate-5-semialdehyde dehydrogenase: THTE_0183.
